Organism: Streptomonospora litoralis. Proteins placed by automatic annotation (unreviewed entries).

Sub-pathway: (S)-malate from isocitrate
Step 2 of 2: malate synthase (EC 2.3.3.9). Genes: aceB (EKD16_07475, A0A4P6Q219)
  glyoxylate + acetyl-CoA + H2O = (S)-malate + CoA + H(+) [RHEA:18181]

Pathway: glyoxylate cycle (carbohydrate metabolism) in Streptomonospora litoralis.
